Oribacterium_sp._NK2B42_[OrispNK2B42_FD]-draft (thh32/MiMiC2): glucosinolate biosynthesis from homomethionine
Organism: Oribacterium sp. NK2B42
7 reactions and 2 genes.

1. L-Cysteine hydrogen-sulfide-lyase (deaminating; pyruvate-forming) (rxn00566_c0), EC 4.4.1.13, 4.4.1.6, 4.4.1.8
   H2O + L-Cysteine → H+ + NH3 + Pyruvate + H2S  (cytosol)
   Genes: scaffold00001_197094_198368 or scaffold00033_35586_34327
   KEGG R00782; MetaNetX MNXR96994

2. L-Cystine L-Cysteine-lyase (deaminating) (rxn01735_c0), EC 4.4.1.13, 4.4.1.6, 4.4.1.8
   H2O + L-Cystine ⇌ NH3 + Pyruvate + Thiocysteine  (cytosol)
   Genes: scaffold00001_197094_198368 or scaffold00033_35586_34327
   KEGG R02408; MetaNetX MNXR96943

3. Cystathionine L-homocysteine-lyase (deaminating) (rxn00950_c0), EC 4.4.1.13, 4.4.1.6, 4.4.1.8
   H2O + Cystathionine → NH3 + Pyruvate + Homocysteine  (cytosol)
   Genes: scaffold00001_197094_198368 or scaffold00033_35586_34327

4. Selenocystathionine L-homocysteine-lyase (deaminating) (rxn03379_c0), EC 4.4.1.13, 4.4.1.6, 4.4.1.8
   H2O + Selenocystathionine → NH3 + Pyruvate + Selenohomocysteine  (cytosol)
   Genes: scaffold00001_197094_198368 or scaffold00033_35586_34327
   KEGG R04941; MetaNetX MNXR104316

5. S-Alkyl-L-cysteine alkylthiol-lyase (deaminating) (rxn06282_c0), EC 4.4.1.13, 4.4.1.6, 4.4.1.8
   H2O + H+ + S-Alkyl-L-cysteine → NH3 + Pyruvate + Alkyl thiol  (cytosol)
   Genes: scaffold00001_197094_198368 or scaffold00033_35586_34327
   KEGG R02953; MetaNetX MNXR107849

6. RS-CH2-CH(NH3+)COO- thiol-lyase (deaminating) (rxn06404_c0), EC 4.4.1.13, 4.4.1.6, 4.4.1.8
   H2O + H+ + S-Aryl-L-cysteine → NH3 + Pyruvate + RSH  (cytosol)
   Genes: scaffold00001_197094_198368 or scaffold00033_35586_34327
   KEGG R03528; MetaNetX MNXR108231

7. L-cystathionine L-homocysteine-lyase (deaminating; pyruvate-forming) (rxn15166_c0), EC 4.4.1.13, 4.4.1.6, 4.4.1.8
   H2O + (2R)-2-azaniumyl-4-{[(2R)-2-azaniumyl-2-carboxylatoethyl]sulfanyl}butanoate → NH3 + Pyruvate + Homocysteine  (cytosol)
   Genes: scaffold00001_197094_198368 or scaffold00033_35586_34327